IMP biosynthesis via salvage pathway in Notiomystis cincta

Class: Purine metabolism. Proteins placed by automatic annotation (unreviewed entries).

Sub-pathway: IMP from hypoxanthine
Step 1 of 1: hypoxanthine phosphoribosyltransferase (EC 2.4.2.8). Genes: Hprt1 (NOTCIN_R07600, A0A7K6V9N8)
  GMP + diphosphate = guanine + 5-phospho-alpha-D-ribose 1-diphosphate [RHEA:25424]
  IMP + diphosphate = hypoxanthine + 5-phospho-alpha-D-ribose 1-diphosphate [RHEA:17973]

Not placed at a step:
Other members. Genes: Ampd3 (NOTCIN_R10590, A0A7K6UWI9), Ampd2_0 (NOTCIN_R13666, A0A7K6VGX8), Ampd1 (NOTCIN_R07975, A0A7K6VQE5)
